One subsystem of EMBL GEMs Algoriphagus halophilus DSM 15292, a genome-scale metabolic model of Algoriphagus halophilus DSM 15292: 22 reactions and 23 genes.
The model file names no subsystems; reactions are grouped by the subsystem or pathway that their identifiers have in BiGG, VMH, KEGG or MetaCyc, so a group may be only a fragment of its pathway.

- L-Aspartate + GTP + IMP → N6-(1,2-Dicarboxyethyl)-AMP + GDP + 2 H+ + Phosphate in the cytosol. Adenylosuccinate synthase (EC 6.3.4.4), encoded by WP_074226583.1.
- N6-(1,2-Dicarboxyethyl)-AMP ⇌ AMP + Fumarate in the cytosol. Adenylsuccinate lyase (EC 4.3.2.2), encoded by WP_074223095.1.
- (S)-2-[5-Amino-1-(5-phospho-D-ribosyl)imidazole-4-carboxamido]succinate ⇌ 5-Amino-1-(5-Phospho-D-ribosyl)imidazole-4-carboxamide + Fumarate in the cytosol. Adenylosuccinate lyase (EC 4.3.2.2), encoded by WP_074223095.1.
- 10-Formyltetrahydrofolate + 5-Amino-1-(5-Phospho-D-ribosyl)imidazole-4-carboxamide ⇌ 5-Formamido-1-(5-phospho-D-ribosyl)imidazole-4-carboxamide + 5,6,7,8-Tetrahydrofolate in the cytosol. Phosphoribosylaminoimidazolecarboxamide formyltransferase (EC 2.1.2.3), encoded by WP_074226376.1.
- H2O + IMP ⇌ 5-Formamido-1-(5-phospho-D-ribosyl)imidazole-4-carboxamide in the cytosol. IMP cyclohydrolase (EC 3.5.4.10), encoded by WP_074226376.1.
- 10-Formyltetrahydrofolate + N1-(5-Phospho-D-ribosyl)glycinamide ⇌ N2-Formyl-N1-(5-phospho-D-ribosyl)glycinamide + H+ + 5,6,7,8-Tetrahydrofolate in the cytosol. Phosphoribosylglycinamide formyltransferase (EC 2.1.2.2), encoded by WP_074226381.1.
- ATP + N2-Formyl-N1-(5-phospho-D-ribosyl)glycinamide + L-Glutamine + H2O → ADP + 2-(Formamido)-N1-(5-phospho-D-ribosyl)acetamidine + L-Glutamate + H+ + Phosphate in the cytosol. Phosphoribosylformylglycinamidine synthase (EC 6.3.5.3), encoded by WP_074223237.1.
- ATP + 2-(Formamido)-N1-(5-phospho-D-ribosyl)acetamidine → ADP + 5-amino-1-(5-phospho-D-ribosyl)imidazole + 2 H+ + Phosphate in the cytosol. Phosphoribosylaminoimidazole synthase (EC 6.3.3.1), encoded by WP_074226731.1.
- L-Aspartate + Carbamoyl phosphate → N-Carbamoyl-L-aspartate + H+ + Phosphate in the cytosol. Aspartate carbamoyltransferase (EC 2.1.3.2), encoded by WP_074226449.1.
- (S)-Dihydroorotate + H2O ⇌ N-Carbamoyl-L-aspartate + H+ in the cytosol. Dihydroorotase (EC 3.5.2.3), encoded by WP_074223956.1 or WP_074224213.1 or WP_074225069.1 or WP_074225295.1 or WP_074226178.1.
- ATP + L-Glutamine + H2O + UTP → ADP + CTP + L-Glutamate + 2 H+ + Phosphate in the cytosol. CTP synthase (glutamine) (EC 6.3.4.2), encoded by WP_074226526.1.
- (S)-Dihydroorotate + Ubiquinone-8 → Orotate + Ubiquinol-8 in the cytosol. Dihydoorotic acid dehydrogenase (quinone8), encoded by WP_074225396.1.
- Orotidine 5'-phosphate + Diphosphate ⇌ Orotate + 5-Phospho-alpha-D-ribose 1-diphosphate in the cytosol. Orotate phosphoribosyltransferase (EC 2.4.2.10), encoded by WP_074223578.1.
- L-Glutamine + H2O + 5-Phospho-alpha-D-ribose 1-diphosphate → L-Glutamate + Diphosphate + 5-Phospho-beta-D-ribosylamine in the cytosol. Glutamine phosphoribosyldiphosphate amidotransferase (EC 2.4.2.14), encoded by WP_074224986.1.
- ATP + Glycine + 5-Phospho-beta-D-ribosylamine ⇌ ADP + N1-(5-Phospho-D-ribosyl)glycinamide + H+ + Phosphate in the cytosol. Phosphoribosylglycinamide synthase (EC 6.3.4.13), encoded by WP_074224868.1.
- (S)-Dihydroorotate + Menaquinone 8 → Menaquinol 8 + Orotate in the cytosol. Dihydroorotic acid (menaquinone-8), encoded by WP_074225396.1.
- H2O + IMP + NAD+ → H+ + NADH + Xanthosine 5'-phosphate in the cytosol. IMP dehydrogenase (EC 1.1.1.205), encoded by WP_074225553.1 or WP_074226504.1.
- ATP + Ammonium + Xanthosine 5'-phosphate → AMP + GMP + 2 H+ + Diphosphate in the cytosol. GMP synthase (EC 6.3.5.2), encoded by WP_074223339.1.
- DATP + GMP ⇌ DADP + GDP in the cytosol. Guanylate kinase  GMPdATP (EC 2.7.4.8), encoded by WP_074226845.1.
- ATP + L-Glutamine + H2O + Xanthosine 5'-phosphate → AMP + L-Glutamate + GMP + 2 H+ + Diphosphate in the cytosol. GMP synthase (EC 6.3.5.2), encoded by WP_074223339.1.
- H+ + Orotidine 5'-phosphate → CO2 + UMP in the cytosol. Orotidine-5'-phosphate decarboxylase (EC 4.1.1.23), encoded by WP_074225473.1.
- 5-amino-1-(5-phospho-D-ribosyl)imidazole-4-carboxylate + L-Aspartate + ATP → (S)-2-[5-Amino-1-(5-phospho-D-ribosyl)imidazole-4-carboxamido]succinate + ADP + H+ + Phosphate in the cytosol. Phosphoribosylaminoimidazolesuccinocarboxamide synthase (EC 6.3.2.6), encoded by WP_074223717.1.

Subsystem: Purine and Pyrimidine Biosynthesis